Organism: Pan troglodytes

Receptors in cell-cell communication lists:
- CD226: listed by ConnectomeDB2025; inferred from the human pair; PMID 15034010, 15607800, 24658051
- CD96: listed by ConnectomeDB2025; inferred from the human pair; PMID 15034010, 17971293, 24658051
- NECTIN3: listed by ConnectomeDB2025; inferred from the human pair; PMID 12011057
- TIGIT: listed by ConnectomeDB2025; inferred from the human pair; PMID 19815499, 24658051

Ligand: PVR